MapMan bin: RNA biosynthesis > transcriptional regulation > WRKY transcription factor activity > WRKY-regulatory transcriptional co-factor (VQ)
Species: Davidia involucrata
Database: MapMan bin assignment (PLAZA 5.0)
Identifier: 15.5.22.2
Parent bin: RNA biosynthesis > transcriptional regulation > WRKY transcription factor activity

Genes assigned to this bin (9):
Dinv07067 Dinv13399 Dinv14924 Dinv20181 Dinv25215 Dinv28957 Dinv31407 Dinv40572 Dinv44799
